# Glycerophospholipid metabolism - Thiomicrolovo immobilis
KEGG pathway timm00564
Organism: Thiomicrolovo immobilis (Prokaryotes > Bacteria > Campylobacterota > Thiomicrolovo)
Derived from the reference map by orthology, which does not show that the pathway is active here.
Only part of this genome's gene assignments is listed here.
Class: Metabolism > Lipid metabolism

Reactions:
* Phosphatidylglycerophosphate => Phosphatidylglycerol. Phosphatidylglycerophosphate + H2O <=> Phosphatidylglycerol + Orthophosphate (R02029, EC 3.1.3.27). Catalysed by phosphatidylglycerophosphatase A: WCX72_10130.
